Organism: Legionella wadsworthii. Proteins placed by automatic annotation (unreviewed entries).

Other members. Genes: dltB (NCTC11532_00158, A0A378LMW4)

Pathway: alginate biosynthesis (glycan biosynthesis) in Legionella wadsworthii.
